Fatty acid degradation - Tsuneonella dongtanensis
KEGG pathway ado00071
Organism: Tsuneonella dongtanensis (Prokaryotes > Bacteria > Alphaproteobacteria > Tsuneonella)
The steps and any description are KEGG's general ones. This genome's genes are matched to them by orthology.
Class: Metabolism > Lipid metabolism

beta-Oxidation (module M00087, complete in this genome):
(1) Palmitoyl-CoA => trans-Hexadec-2-enoyl-CoA. Palmitoyl-CoA + FAD <=> trans-Hexadec-2-enoyl-CoA + FADH2 (R01279, EC 1.3.8.7, 1.3.8.8). Catalysed by acyl-CoA dehydrogenase: bbsG (A6F68_02492), acrC_3 (A6F68_01657), acd_1 (A6F68_01660), mmgC_2 (A6F68_01119), A6F68_02196, acrC_4 (A6F68_02335); long-chain-acyl-CoA dehydrogenase: acrC_2 (A6F68_00915).
(2) trans-Hexadec-2-enoyl-CoA <=> (S)-3-Hydroxyhexadecanoyl-CoA. (S)-3-Hydroxyhexadecanoyl-CoA <=> trans-Hexadec-2-enoyl-CoA + H2O (R04738, EC 4.2.1.17). Catalysed by enoyl-CoA hydratase: echA8_3 (A6F68_02808).
(3) (S)-3-Hydroxyhexadecanoyl-CoA <=> 3-Oxopalmitoyl-CoA. (S)-3-Hydroxyhexadecanoyl-CoA + NAD+ <=> 3-Oxopalmitoyl-CoA + NADH + H+ (R04737, EC 1.1.1.35). Catalysed by 3-hydroxyacyl-CoA dehydrogenase: fadB (A6F68_02501).
(4) 3-Oxopalmitoyl-CoA <=> Tetradecanoyl-CoA + Acetyl-CoA. Tetradecanoyl-CoA + Acetyl-CoA <=> CoA + 3-Oxopalmitoyl-CoA (R03991, EC 2.3.1.16). Catalysed by acetyl-CoA acyltransferase: fadA_1 (A6F68_00329), pcaF (A6F68_02837).
(5) Tetradecanoyl-CoA => trans-Tetradec-2-enoyl-CoA. Tetradecanoyl-CoA + FAD <=> trans-Tetradec-2-enoyl-CoA + FADH2 (R03990, EC 1.3.8.7, 1.3.8.8). Catalysed by acyl-CoA dehydrogenase: bbsG, acrC_3, acd_1, mmgC_2, A6F68_02196, acrC_4; long-chain-acyl-CoA dehydrogenase: acrC_2.
(6) trans-Tetradec-2-enoyl-CoA <=> (S)-3-Hydroxytetradecanoyl-CoA. (S)-3-Hydroxytetradecanoyl-CoA <=> trans-Tetradec-2-enoyl-CoA + H2O (R04740, EC 4.2.1.17). Catalysed by enoyl-CoA hydratase: echA8_3.
(7) (S)-3-Hydroxytetradecanoyl-CoA <=> 3-Oxotetradecanoyl-CoA. (S)-3-Hydroxytetradecanoyl-CoA + NAD+ <=> 3-Oxotetradecanoyl-CoA + NADH (R04739, EC 1.1.1.35). Catalysed by 3-hydroxyacyl-CoA dehydrogenase: fadB.
(8) 3-Oxotetradecanoyl-CoA <=> Lauroyl-CoA + Acetyl-CoA. Lauroyl-CoA + Acetyl-CoA <=> CoA + 3-Oxotetradecanoyl-CoA (R03858, EC 2.3.1.16). Catalysed by acetyl-CoA acyltransferase: fadA_1, pcaF.
(9) Lauroyl-CoA => 2-trans-Dodecenoyl-CoA. Lauroyl-CoA + FAD <=> 2-trans-Dodecenoyl-CoA + FADH2 (R03857, EC 1.3.8.7, 1.3.8.8). Catalysed by acyl-CoA dehydrogenase: bbsG, acrC_3, acd_1, mmgC_2, A6F68_02196, acrC_4; long-chain-acyl-CoA dehydrogenase: acrC_2.
(10) 2-trans-Dodecenoyl-CoA <=> (S)-3-Hydroxydodecanoyl-CoA. (S)-3-Hydroxydodecanoyl-CoA <=> 2-trans-Dodecenoyl-CoA + H2O (R04170, EC 4.2.1.17). Catalysed by enoyl-CoA hydratase: echA8_3.
(11) (S)-3-Hydroxydodecanoyl-CoA <=> 3-Oxododecanoyl-CoA. (S)-3-Hydroxydodecanoyl-CoA + NAD+ <=> 3-Oxododecanoyl-CoA + NADH + H+ (R04741, EC 1.1.1.35). Catalysed by 3-hydroxyacyl-CoA dehydrogenase: fadB.
(12) 3-Oxododecanoyl-CoA <=> Decanoyl-CoA + Acetyl-CoA. Decanoyl-CoA + Acetyl-CoA <=> CoA + 3-Oxododecanoyl-CoA (R04742, EC 2.3.1.16). Catalysed by acetyl-CoA acyltransferase: fadA_1, pcaF.
(13) Decanoyl-CoA => trans-Dec-2-enoyl-CoA. Decanoyl-CoA + FAD <=> trans-Dec-2-enoyl-CoA + FADH2 (R04754, EC 1.3.8.7, 1.3.8.8). Catalysed by acyl-CoA dehydrogenase: bbsG, acrC_3, acd_1, mmgC_2, A6F68_02196, acrC_4; long-chain-acyl-CoA dehydrogenase: acrC_2.
(14) trans-Dec-2-enoyl-CoA <=> (S)-Hydroxydecanoyl-CoA. (S)-Hydroxydecanoyl-CoA <=> trans-Dec-2-enoyl-CoA + H2O (R04744, EC 4.2.1.17). Catalysed by enoyl-CoA hydratase: echA8_3.
(15) (S)-Hydroxydecanoyl-CoA <=> 3-Oxodecanoyl-CoA. (S)-Hydroxydecanoyl-CoA + NAD+ <=> 3-Oxodecanoyl-CoA + NADH + H+ (R04743, EC 1.1.1.35). Catalysed by 3-hydroxyacyl-CoA dehydrogenase: fadB.
(16) 3-Oxodecanoyl-CoA <=> Octanoyl-CoA + Acetyl-CoA. Octanoyl-CoA + Acetyl-CoA <=> CoA + 3-Oxodecanoyl-CoA (R03778, EC 2.3.1.16). Catalysed by acetyl-CoA acyltransferase: fadA_1, pcaF.
(17) Octanoyl-CoA => trans-Oct-2-enoyl-CoA. Octanoyl-CoA + FAD <=> trans-Oct-2-enoyl-CoA + FADH2 (R03777, EC 1.3.8.7, 1.3.8.8). Catalysed by acyl-CoA dehydrogenase: bbsG, acrC_3, acd_1, mmgC_2, A6F68_02196, acrC_4; long-chain-acyl-CoA dehydrogenase: acrC_2.
(18) trans-Oct-2-enoyl-CoA <=> (S)-3-Hydroxyoctanoyl-CoA. (S)-3-Hydroxyoctanoyl-CoA <=> trans-Oct-2-enoyl-CoA + H2O (R04746, EC 4.2.1.17). Catalysed by enoyl-CoA hydratase: echA8_3.
(19) (S)-3-Hydroxyoctanoyl-CoA <=> 3-Oxooctanoyl-CoA. (S)-3-Hydroxyoctanoyl-CoA + NAD+ <=> 3-Oxooctanoyl-CoA + NADH + H+ (R04745, EC 1.1.1.35). Catalysed by 3-hydroxyacyl-CoA dehydrogenase: fadB.
(20) 3-Oxooctanoyl-CoA <=> Hexanoyl-CoA + Acetyl-CoA. Hexanoyl-CoA + Acetyl-CoA <=> CoA + 3-Oxooctanoyl-CoA (R04747, EC 2.3.1.16). Catalysed by acetyl-CoA acyltransferase: fadA_1, pcaF.
(21) Hexanoyl-CoA => trans-Hex-2-enoyl-CoA. Hexanoyl-CoA + FAD <=> trans-Hex-2-enoyl-CoA + FADH2 (R04751, EC 1.3.8.7, 1.3.8.8). Catalysed by acyl-CoA dehydrogenase: bbsG, acrC_3, acd_1, mmgC_2, A6F68_02196, acrC_4; long-chain-acyl-CoA dehydrogenase: acrC_2.
(22) trans-Hex-2-enoyl-CoA <=> (S)-Hydroxyhexanoyl-CoA. (S)-Hydroxyhexanoyl-CoA <=> trans-Hex-2-enoyl-CoA + H2O (R04749, EC 4.2.1.17). Catalysed by enoyl-CoA hydratase: echA8_3.
(23) (S)-Hydroxyhexanoyl-CoA <=> 3-Oxohexanoyl-CoA. (S)-Hydroxyhexanoyl-CoA + NAD+ <=> 3-Oxohexanoyl-CoA + NADH + H+ (R04748, EC 1.1.1.35). Catalysed by 3-hydroxyacyl-CoA dehydrogenase: fadB.
(24) 3-Oxohexanoyl-CoA <=> Butanoyl-CoA + Acetyl-CoA. Acetyl-CoA + Butanoyl-CoA <=> CoA + 3-Oxohexanoyl-CoA (R01177, EC 2.3.1.16, 2.3.1.9). Catalysed by acetyl-CoA C-acetyltransferase: A6F68_00321, fadA_1, A6F68_02502, fadA_3 (A6F68_01724), bktB (A6F68_01725), thlA (A6F68_02250), fadA_2 (A6F68_00909), pcaF.
(25) Butanoyl-CoA => Crotonoyl-CoA. Butanoyl-CoA + FAD <=> FADH2 + Crotonoyl-CoA (R01175, EC 1.3.8.7). Catalysed by acyl-CoA dehydrogenase: bbsG, acrC_3, acd_1, mmgC_2, A6F68_02196, acrC_4.
(26) Crotonoyl-CoA <=> (S)-3-Hydroxybutanoyl-CoA. (S)-3-Hydroxybutanoyl-CoA <=> Crotonoyl-CoA + H2O (R03026, EC 4.2.1.17). Catalysed by enoyl-CoA hydratase: echA8_3.
(27) (S)-3-Hydroxybutanoyl-CoA <=> Acetoacetyl-CoA. (S)-3-Hydroxybutanoyl-CoA + NAD+ <=> Acetoacetyl-CoA + NADH + H+ (R01975, EC 1.1.1.35). Catalysed by 3-hydroxyacyl-CoA dehydrogenase: fadB.
(28) Acetoacetyl-CoA <=> Acetyl-CoA. 2 Acetyl-CoA <=> CoA + Acetoacetyl-CoA (R00238, EC 2.3.1.16, 2.3.1.9). Catalysed by acetyl-CoA C-acetyltransferase: A6F68_00321, fadA_1, A6F68_02502, fadA_3, bktB, thlA, fadA_2, pcaF.

Further reactions:
  Hexadecanoic acid <=> Palmitoyl-CoA. ATP + Hexadecanoic acid + CoA <=> AMP + Palmitoyl-CoA + Diphosphate (R01280, EC 6.2.1.3). Catalysed by long-chain-fatty-acid---CoA ligase: fadD (A6F68_00439), A6F68_00518.
  Glutaryl-CoA => Crotonoyl-CoA. Glutaryl-CoA + FAD <=> FADH2 + Crotonoyl-CoA + CO2 (R02487, EC 1.3.8.6). Catalysed by glutaryl-CoA dehydrogenase: acdA_3 (A6F68_02488).
  Primary alcohol <=> Aldehyde. Primary alcohol + NAD+ <=> Aldehyde + NADH + H+ (R00623, EC 1.1.1.1). Catalysed by S-(hydroxymethyl)glutathione dehydrogenase / alcohol dehydrogenase: flhA (A6F68_00167), adhD (A6F68_01656).
  Oxidized rubredoxin => Reduced rubredoxin. 2 Reduced rubredoxin + NAD+ + H+ <=> 2 Oxidized rubredoxin + NADH (R02000, EC 1.18.1.3). Catalysed by 3-phenylpropionate/trans-cinnamate dioxygenase ferredoxin reductase component: fdr (A6F68_00373).

Modules complete in this genome:
  beta-Oxidation, acyl-CoA synthesis (M00086)
  beta-Oxidation (M00087)
